Organism: Amycolatopsis bartoniae. Proteins placed by automatic annotation (unreviewed entries).

Sub-pathway: prephenate from chorismate
Step 1 of 1: chorismate mutase (EC 5.4.99.5). Genes: GCM10017566_30660 (A0A8H9MCK3)
  chorismate = prephenate [RHEA:13897]

Pathway: prephenate biosynthesis (metabolic intermediate biosynthesis) in Amycolatopsis bartoniae.
